KDO(2)-lipid A biosynthesis in Achromobacter dolens

Class: Glycolipid biosynthesis. Proteins placed by automatic annotation (unreviewed entries).

Other members. Genes: acpP (LMG26841_03155, A0A6S7D219)
